EMBL GEMs Granulicatella balaenopterae DSM 15827: Tyrosine, Tryptophan, and Phenylalanine Metabolism
Organism: Granulicatella balaenopterae DSM 15827
6 reactions and 1 gene.
The model file names no subsystems; reactions are grouped by the subsystem or pathway that their identifiers have in BiGG, VMH, KEGG or MetaCyc, so a group may be only a fragment of its pathway.

- Chorismate -> Prephenate in the cytosol. Chorismate mutase (EC 5.4.99.5), no gene assigned.
- H+ + Prephenate -> CO2 + H2O + Phenylpyruvate in the cytosol. Prephenate dehydratase (EC 4.2.1.91), no gene assigned.
- 2-Oxoglutarate + L-Phenylalanine <-> L-Glutamate + Phenylpyruvate in the cytosol. Phenylalanine transaminase (EC 2.6.1.9), encoded by WP_089746313.1.
- 2-Oxoglutarate + L-Tyrosine <-> 3-(4-Hydroxyphenyl)pyruvate + L-Glutamate in the cytosol. Tyrosine transaminase (EC 2.6.1.1, 2.6.1.5, 2.6.1.57), encoded by WP_089746313.1.
- 3-(4-Hydroxyphenyl)pyruvate + CoA + Ferredoxin (oxidized form 4:2) <-> CO2 + H+ + 4 Hydroxyphenylacetyl CoA C29H42N7O18P3S + Ferredoxin (reduced form 4:2) in the cytosol. Indolepyruvate ferredoxin oxidoreductase (hydroxyphenylpyvurate), no gene assigned.
- H+ + Indolepyruvate <-> CO2 + Indole 3 acetaldehyde in the cytosol. Indole 3 pyruvate decarboxylase (EC 4.1.1.74), no gene assigned.